Organism: Vaccinium macrocarpon
Source: MapMan bin assignment (PLAZA 5.0)

Assembly factor (2):
vmacro11838, vmacro19412

Cleavage factor (1):
vmacro14445

Processing endonuclease (1):
vmacro11312

MapMan bin: Protein biosynthesis > ribosome biogenesis > rRNA biosynthesis > ITS1 rRNA removal
Identifier: 17.1.1.8
Parent bin: Protein biosynthesis > ribosome biogenesis > rRNA biosynthesis
Child terms with annotated genes: Protein biosynthesis > ribosome biogenesis > rRNA biosynthesis > ITS1 rRNA removal > assembly factor (BRX1) (2); Protein biosynthesis > ribosome biogenesis > rRNA biosynthesis > ITS1 rRNA removal > pre-rRNA cleavage factor (SLX9) (1); Protein biosynthesis > ribosome biogenesis > rRNA biosynthesis > ITS1 rRNA removal > pre-rRNA processing endonuclease (NOB1) (1)
